Adenosylcobalamin biosynthesis in Salmonirosea aquatica

Class: Cofactor biosynthesis. Proteins placed by automatic annotation (unreviewed entries).

Sub-pathway: adenosylcobalamin from cob(II)yrinate a,c-diamide
Step 2 of 7: corrinoid adenosyltransferase (EC 2.5.1.17). Genes: GBK04_16700 (A0A7C9FZI9)
  2 cob(II)alamin + reduced [electron-transfer flavoprotein] + 2 ATP = 2 adenosylcob(III)alamin + 2 triphosphate + oxidized [electron-transfer flavoprotein] + 3 H(+) [RHEA:28671]
  2 cob(II)yrinate a,c diamide + reduced [electron-transfer flavoprotein] + 2 ATP = 2 adenosylcob(III)yrinate a,c-diamide + 2 triphosphate + oxidized [electron-transfer flavoprotein] + 3 H(+) [RHEA:11528]
